L-alanine degradation via transaminase pathway in Saccharomyces cerevisiae x Saccharomyces kudriavzevii VIN7

Class: Amino-acid degradation. Proteins placed by automatic annotation (unreviewed entries).

Other members. Genes: VIN7_0832 (H0GDE6), VIN7_3238 (H0GK56)
